# Bacillus subtilis NCIB 3610

Carbohydrate-active enzymes of this genome, by CAZy family (locus or protein name [GenBank protein]).
Taxonomy ID: 1423
Lineage: cellular organisms; Bacteria; Bacillati; Bacillota; Bacilli; Caryophanales; Bacillaceae; Bacillus; group; Bacillus subtilis
Glycoside Hydrolases (GH) in 54 proteins; GlycosylTransferases (GT) in 45 proteins; Polysaccharide Lyases (PL) in 7 proteins; Carbohydrate Esterases (CE) in 11 proteins; Carbohydrate-Binding Modules (CBM) in 28 proteins

GH1
  B4U62_03330 [AQZ89488.1]
  B4U62_01995 [AQZ89249.1]
  B4U62_21540 [AQZ92888.1]
  B4U62_21105 [AQZ93150.1]
GH3
  B4U62_01065 [AQZ89080.1]
GH4
  B4U62_04580 [AQZ89717.1]
  B4U62_04055 [AQZ89617.1]
  B4U62_20750 [AQZ92733.1]
  B4U62_16285 [AQZ91915.1]
GH5+CBM3
  B4U62_09860 [AQZ90700.1]
GH11
  B4U62_10250 [AQZ90777.1]
GH13
  B4U62_04395 [AQZ89682.1]
  B4U62_01695 [AQZ89193.1]
  B4U62_18640 [AQZ92334.1]
  B4U62_16925 [AQZ92014.1]
GH13+CBM26
  B4U62_01800 [AQZ89212.1]
GH16
  B4U62_21005 [AQZ92783.1]
GH18
  B4U62_07610 (fragment) [AQZ90273.1]
  B4U62_18365 [AQZ92282.1]
  B4U62_07615 (fragment) [AQZ93045.1]
GH23
  B4U62_02855 [AQZ89400.1]
  B4U62_11615 [AQZ91038.1]
  B4U62_10425 [AQZ90806.1]
  B4U62_06410 [AQZ93032.1]
GH25+CBM50+CBM50
  B4U62_22130 [AQZ93158.1]
GH26
  B4U62_03350 [AQZ89492.1]
GH30
  B4U62_09870 [AQZ90702.1]
GH32
  B4U62_20475 [AQZ92682.1]
  B4U62_18585 [AQZ92324.1]
GH32+CBM66
  B4U62_14600 [AQZ91595.1]
GH42
  B4U62_04030 [AQZ89612.1]
  B4U62_18420 [AQZ92292.1]
GH43
  B4U62_15535 [AQZ91773.1]
  B4U62_21140 [AQZ92808.1]
GH43+CBM6
  B4U62_09875 [AQZ90703.1]
GH43+CBM91
  B4U62_09555 [AQZ90643.1]
GH46
  B4U62_14525 [AQZ91580.1]
GH51
  B4U62_15380 [AQZ93103.1]
  B4U62_15490 [AQZ91765.1]
GH53
  B4U62_18415 [AQZ92291.1]
GH65
  B4U62_18645 [AQZ92335.1]
GH68
  B4U62_18580 [AQZ92323.1]
GH73
  B4U62_16825 [AQZ91996.1]
  B4U62_19285 [AQZ92453.1]
GH105
  B4U62_03990 [AQZ89604.1]
  B4U62_16200 [AQZ91900.1]
GH126
  B4U62_02445 [AQZ89333.1]
GH171
  B4U62_01060 (YbbC) [AQZ89079.1]
GHnc
  B4U62_22175 [AQZ93167.1]
GT1
  B4U62_06770 [AQZ90114.1]
  B4U62_10585 [AQZ90837.1]
  B4U62_03270 [AQZ89477.1]
GT2
  B4U62_07140 [AQZ90185.1]
  B4U62_02460 [AQZ89335.1]
  B4U62_04140 [AQZ89631.1]
  B4U62_07400 [AQZ90233.1]
  B4U62_11670 [AQZ91049.1]
  B4U62_10785 [AQZ90876.1]
  B4U62_04785 [AQZ89758.1]
  B4U62_20405 [AQZ92668.1]
  B4U62_18500 [AQZ92308.1]
  B4U62_18490 [AQZ92306.1]
  B4U62_18515 [AQZ92311.1]
  B4U62_19220 [AQZ92440.1]
  B4U62_20445 [AQZ92676.1]
  B4U62_19215 [AQZ92439.1]
  B4U62_19145 [AQZ92428.1]
GT4
  B4U62_12200 [AQZ91150.1]
  B4U62_13465 [AQZ91382.1]
  B4U62_19165 [AQZ92431.1]
  B4U62_19260 [AQZ92448.1]
  B4U62_18510 [AQZ92310.1]
  B4U62_16585 [AQZ91974.1]
  B4U62_19140 [AQZ93137.1]
  B4U62_18520 [AQZ92312.1]
  B4U62_16600 [AQZ91977.1]
GT5
  B4U62_16620 [AQZ91981.1]
GT8
  B4U62_20675 [AQZ92719.1]
GT26
  B4U62_19270 [AQZ92450.1]
GT28
  B4U62_11910 [AQZ91096.1]
  B4U62_07380 [AQZ90230.1]
  B4U62_08365 [AQZ90413.1]
GT35
  B4U62_16615 [AQZ91980.1]
GT51
  B4U62_12130 [AQZ91137.1]
  B4U62_05660 [AQZ89906.1]
  B4U62_17040 [AQZ92035.1]
  B4U62_20200 [AQZ92629.1]
GT119
  B4U62_20515 (RodA) [AQZ92689.1]
  B4U62_08360 (SpovE) [AQZ90412.1]
  B4U62_08175 (FtsW) [AQZ90377.1]
GT122
  B4U62_18505 (EpsG) [AQZ92309.1]
GTnc
  B4U62_04145 [AQZ89632.1]
  B4U62_04135 [AQZ89630.1]
  B4U62_20375 [AQZ92662.1]
PL1
  B4U62_04275 [AQZ89658.1]
  B4U62_10140 [AQZ90755.1]
PL3
  B4U62_18840 [AQZ92371.1]
PL9
  B4U62_19645 [AQZ92524.1]
PL11
  B4U62_04020 [AQZ89610.1]
  B4U62_04015 [AQZ89609.1]
PL26
  B4U62_04035 [AQZ89613.1]
CE4
  B4U62_06710 [AQZ90102.1]
  B4U62_04475 [AQZ89698.1]
  B4U62_09110 [AQZ90558.1]
  B4U62_00940 [AQZ89070.1]
  B4U62_05420 [AQZ89861.1]
CE7
  B4U62_01875 [AQZ89226.1]
CE9
  B4U62_18870 [AQZ92377.1]
CE12
  B4U62_04000 [AQZ89606.1]
  B4U62_04025 [AQZ89611.1]
  B4U62_21030 [AQZ92788.1]
CE14
  B4U62_12205 [AQZ91151.1]
CBM34+GH13
  B4U62_18670 [AQZ92340.1]
CBM48+GH13
  B4U62_16635 [AQZ91984.1]
CBM50
  B4U62_07605 [AQZ90272.1]
  B4U62_07600 [AQZ90271.1]
  B4U62_12480 [AQZ91201.1]
  B4U62_07035 [AQZ90164.1]
  B4U62_06895 [AQZ90137.1]
  B4U62_07100 [AQZ90177.1]
  B4U62_07755 [AQZ93047.1]
  B4U62_15025 [AQZ91675.1]
  B4U62_22285 [AQZ93185.1]
  B4U62_14035 [AQZ91491.1]
  B4U62_15165 [AQZ91703.1]
CBM50+CBM50
  B4U62_10465 [AQZ90814.1]
CBM50+CBM50+CBM50
  B4U62_05305 [AQZ89839.1]
CBM50+CBM50+CBM50+CBM50
  B4U62_10580 [AQZ90836.1]
CBM50+CBM50+CBM50+CBM50+CBM50
  B4U62_05280 [AQZ89834.1]
CBM50+CBM50+GH18
  B4U62_00110 [AQZ88929.1]
  B4U62_03265 [AQZ89476.1]
CBM63
  B4U62_10130 [AQZ90753.1]
CBM68+CBM48+GH13
  B4U62_16110 [AQZ91883.1]